Glycerophospholipid metabolism in Halomonas ventosae

Class: Membrane lipid metabolism. Proteins placed by automatic annotation (unreviewed entries).

Member: glycerol-3-phosphate dehydrogenase [NAD(P)(+)] (EC 1.1.1.94); glycerol-3-phosphate dehydrogenase (NAD(+)) (EC 1.1.1.8). Genes: gpsA (BCL64_103289, A0A2T0VQP7), gpsA (DFO68_10795, A0A4R6HIT2)
  sn-glycerol 3-phosphate + NAD(+) = dihydroxyacetone phosphate + NADH + H(+) [RHEA:11092]
  sn-glycerol 3-phosphate + NADP(+) = dihydroxyacetone phosphate + NADPH + H(+) [RHEA:11096]
